Cell cycle organisation > cell cycle control > cyclin-dependent regulation > cyclin-dependent protein kinase complex > catalytic component CDKE
Davidia involucrata, MapMan bin assignment (PLAZA 5.0)

Identifier: 13.1.1.2.5
Parent bin: Cell cycle organisation > cell cycle control > cyclin-dependent regulation > cyclin-dependent protein kinase complex

Genes assigned to this bin (2):
- Dinv08214
- Dinv30328
